L-threonine biosynthesis in Streptomyces abyssalis

Class: Amino-acid biosynthesis. Proteins placed by automatic annotation (unreviewed entries).

Sub-pathway: L-threonine from L-aspartate
Step 1 of 5: aspartate kinase (EC 2.7.2.4). Genes: AN215_13495 (A0A1E7JQB7)
  L-aspartate + ATP = 4-phospho-L-aspartate + ADP [RHEA:23776]
Step 2 of 5: aspartate-semialdehyde dehydrogenase (EC 1.2.1.11). Genes: asd (AN215_03075, A0A1E7JUY9)
  L-aspartate 4-semialdehyde + phosphate + NADP(+) = 4-phospho-L-aspartate + NADPH + H(+) [RHEA:24284]
Step 3 of 5: homoserine dehydrogenase (EC 1.1.1.3). Genes: AN215_24920 (A0A1E7JGW3)
  L-homoserine + NAD(+) = L-aspartate 4-semialdehyde + NADH + H(+) [RHEA:15757]
  L-homoserine + NADP(+) = L-aspartate 4-semialdehyde + NADPH + H(+) [RHEA:15761]
Step 4 of 5: homoserine kinase (EC 2.7.1.39). Genes: thrB (AN215_24930, A0A1E7JGW8)
  L-homoserine + ATP = O-phospho-L-homoserine + ADP + H(+) [RHEA:13985]
Step 5 of 5: threonine synthase (EC 4.2.3.1). Genes: AN215_24925 (A0A1E7JGV5)
  O-phospho-L-homoserine + H2O = L-threonine + phosphate [RHEA:10840]
